One subsystem of EMBL GEMs Corynebacterium flavescens OJ8, a genome-scale metabolic model of Corynebacterium flavescens OJ8: 34 reactions.
The model file names no subsystems; reactions are grouped by the subsystem or pathway that their identifiers have in BiGG, VMH, KEGG or MetaCyc, so a group may be only a fragment of its pathway.

- 3 Hydroxyphenylacetic acid [extracellular space] ⇌ 3 Hydroxyphenylacetic acid [periplasm]. 3 hydroxyphenylacetic acid transport via diffusion extracellular to periplasm, no gene assigned.
- L-alanine-D-glutamate-meso-2,6-diaminoheptanedioate-D-alanine [extracellular space] ⇌ L-alanine-D-glutamate-meso-2,6-diaminoheptanedioate-D-alanine [periplasm]. LalaDgluMdapDala (pentapeptide) transport via diffusion (extracellular to periplasm), no gene assigned.
- Allantoin [extracellular space] ⇌ Allantoin [periplasm]. Allantoin transport via diffusion (extracellular to periplasm), no gene assigned.
- N-Acetyl-D-glucosamine(anhydrous)N-Acetylmuramic acid [extracellular space] ⇌ N-Acetyl-D-glucosamine(anhydrous)N-Acetylmuramic acid [periplasm]. GlcNAc-anhMurNAc transport via diffusion (extracellular to periplasm), no gene assigned.
- Arsenite [extracellular space] ⇌ Arsenite [periplasm]. Arsenite transport via diffusion (extracellular to periplasm), no gene assigned.
- L-Aspartate [extracellular space] ⇌ L-Aspartate [periplasm]. L-aspartate transport via diffusion (extracellular to periplasm), no gene assigned.
- Cadmium [extracellular space] ⇌ Cadmium [periplasm]. Cadmium (Cd+2) transport via diffusion (extracellular to periplasm), no gene assigned.
- Choline [extracellular space] ⇌ Choline [periplasm]. Choline transport via diffusion (extracellular to periplasm), no gene assigned.
- Chloride [extracellular space] ⇌ Chloride [periplasm]. Chloride (Cl-1) transport via diffusion (extracellular to periplasm), no gene assigned.
- L-Carnitine [extracellular space] ⇌ L-Carnitine [periplasm]. L-carnitine transport via diffusion (extracellular to periplasm), no gene assigned.
- L-Cysteine [extracellular space] ⇌ L-Cysteine [periplasm]. L-cysteine transport via diffusion (extracellular to periplasm), no gene assigned.
- D-Alanine [extracellular space] ⇌ D-Alanine [periplasm]. D-Alanine transport via diffusion (extracellular to periplasm), no gene assigned.
- Decanoate (n-C10:0) [extracellular space] ⇌ Decanoate (n-C10:0) [periplasm]. Decanoate transport via diffusion (extracellular to periplasm), no gene assigned.
- D-Lactate [extracellular space] ⇌ D-Lactate [periplasm]. D-lactate transport via diffusion (extracellular to periplasm), no gene assigned.
- Sn-Glycero-3-phosphoethanolamine [extracellular space] ⇌ Sn-Glycero-3-phosphoethanolamine [periplasm]. Glycero-3-phosphoethanolamine transport via diffusion (extracellular to periplasm), no gene assigned.
- Glycerophosphoglycerol [extracellular space] ⇌ Glycerophosphoglycerol [periplasm]. Glycerophoglycerol transport via diffusion (extracellular to periplasm), no gene assigned.
- Glycine betaine [extracellular space] ⇌ Glycine betaine [periplasm]. Glycine betaine transport via diffusion (extracellular to periplasm), no gene assigned.
- H2O [extracellular space] ⇌ H2O [periplasm]. H2O transport via diffusion (extracellular to periplasm), spontaneous (no gene).
- Hg2+ [extracellular space] ⇌ Hg2+ [periplasm]. Mercury (Hg+2) transport via diffusion (extracellular to periplasm), no gene assigned.
- L-Histidine [extracellular space] ⇌ L-Histidine [periplasm]. L-histidine transport via diffusion (extracellular to periplasm), no gene assigned.
- Hexanoate (n-C6:0) [extracellular space] ⇌ Hexanoate (n-C6:0) [periplasm]. Hexanoate transport via diffusion (extracellular to periplasm), no gene assigned.
- Myo-Inositol [extracellular space] ⇌ Myo-Inositol [periplasm]. Inositol transport via diffusion (extracellular to periplasm), no gene assigned.
- L-Lactate [extracellular space] ⇌ L-Lactate [periplasm]. L-lactate transport via diffusion (extracellular to periplasm), no gene assigned.
- L-Malate [extracellular space] ⇌ L-Malate [periplasm]. Malate transport via diffusion (extracellular to periplasm), no gene assigned.
- Melibiose [extracellular space] ⇌ Melibiose [periplasm]. Melibiose transport via diffusion (extracellular to periplasm), no gene assigned.
- Magnesium [extracellular space] ⇌ Magnesium [periplasm]. Magnesium (Mg+2) transport via diffusion (extracellular to periplasm), no gene assigned.
- Ammonium [extracellular space] ⇌ Ammonium [periplasm]. Ammonia transport via diffusion (extracellular to periplasm), spontaneous (no gene).
- Octanoate (n-C8:0) [extracellular space] ⇌ Octanoate (n-C8:0) [periplasm]. Octanoate transport via diffusion (extracellular to periplasm), no gene assigned.
- Phosphate [extracellular space] ⇌ Phosphate [periplasm]. Phosphate transport via diffusion (extracellular to periplasm), no gene assigned.
- Propionate (n-C3:0) [extracellular space] ⇌ Propionate (n-C3:0) [periplasm]. Propionate transport via diffusion, no gene assigned.
- Putrescine [extracellular space] ⇌ Putrescine [periplasm]. Putrescine transport via diffusion (extracellular to periplasm), no gene assigned.
- Shikimate [extracellular space] ⇌ Shikimate [periplasm]. Shikimate transport via diffusion (extracellular to periplasm), no gene assigned.
- Succinate [extracellular space] ⇌ Succinate [periplasm]. Succinate transport via diffusion (extracellular to periplasm), no gene assigned.
- Uracil [extracellular space] ⇌ Uracil [periplasm]. Uracil transport via diffusion (extracellular to periplasm), no gene assigned.

Subsystem: Transport, Outer Membrane Porin